Various types of N-glycan biosynthesis in Oryza sativa subsp. japonica
Subsystem of Path2Models BMID000000142467, a genome-scale metabolic model of Oryza sativa subsp. japonica. It holds 15 reactions and 20 genes.
The model assigns no subsystems; reactions are grouped by the KEGG pathway of their KEGG reaction, so a group may be only a fragment of its pathway. Arrows are two-way because the pipeline did not curate directions.

- UDP + MNXM4136 <-> UDP-N-acetyl-alpha-D-glucosamine(2-) + MNXM7900 in the intracellular. MNXR59986_i (EC 2.4.1.143), encoded by Os02t0798100_00.
- 2 H2O + MNXM9313 <-> 2 D-mannopyranose + MNXM7900 in the intracellular. R05984_c (EC 3.2.1.114), encoded by Os06t0245700_00.
- 4 H2O + MNXM6479 <-> 4 D-mannopyranose + MNXM9328 in the intracellular. R05982_c (EC 3.2.1.113), encoded by Os04t0606400_01 or Os05t0209100_01.
- UDP + MNXM9313 <-> UDP-N-acetyl-alpha-D-glucosamine(2-) + MNXM9328 in the intracellular. R05983_c (EC 2.4.1.101), encoded by Os02t0832800_01.
- H(+) + UDP + N,N'-Diacetylchitobiosyldiphosphodolichol <-> UDP-N-acetyl-alpha-D-glucosamine(2-) + N-Acetyl-D-glucosaminyldiphosphodolichol in the intracellular. UDP-N-acetyl-D-glucosamine:N-acetyl-D-glucosaminyl diphosphodolichol N-acetyl-D-glucosaminyltransferase (EC 2.4.1.141), encoded by Os03t0423200_01 or Os02t0467700_01.
- H2O + MNXM6479 <-> D-mannopyranose + MNXM7899 in the intracellular. alpha 1,2-mannosyloligosaccharide alpha-D-mannohydrolase (EC 3.2.1.113), encoded by Os04t0606400_01 or Os05t0209100_01.
- Dolichyl diphosphate + MNXM9288 <-> Protein asparagine + MNXM9308 in the intracellular. R05976_c (EC 2.4.99.18), encoded by Os04t0675500_01 or Os05t0519900_02 or Os01t0911200_01 or Os03t0565100_01 or Os04t0397000_01 or Os05t0301500_01 or Os07t0209000_01.
- Dolichyl phosphate + MNXM9273 <-> Dolichyl phosphate D-mannose + MNXM9265 in the intracellular. MNXR36298_i (EC 2.4.1.260), encoded by Os04t0544900_01.
- Dolichyl phosphate + MNXM9262 <-> Dolichyl phosphate D-mannose + (alpha-D-Mannosyl)4-beta-D-mannosyl-diacetylchitobiosyldiphosphodolichol in the intracellular. R06258_c (EC 2.4.1.258), encoded by Os01t0172000_01.
- Dolichyl phosphate D-mannose + MNXM9273 <-> (alpha-D-Mannosyl)8-beta-D-mannosyl-diacetylchitobiosyldiphosphodolichol + Dolichyl phosphate in the intracellular. R06261_c (EC 2.4.1.261), encoded by Os01t0209000_01.
- GDP-alpha-D-mannose + MNXM9326 <-> GDP(2-) + (alpha-D-Mannosyl)4-beta-D-mannosyl-diacetylchitobiosyldiphosphodolichol in the intracellular. glycosyl transferase family 1 protein (EC 2.4.1.131), encoded by Os12t0583000_01.
- GDP(2-) + alpha-D-Mannosyl-beta-D-mannosyl-diacetylchitobiosyldiphosphodolichol <-> beta-D-Mannosyldiacetylchitobiosyldiphosphodolichol + GDP-alpha-D-mannose in the intracellular. GDPmannose:glycolipid 1,3-alpha-D-mannosyltransferase (EC 2.4.1.132), encoded by Os04t0589600_01.
- GDP(2-) + beta-D-Mannosyldiacetylchitobiosyldiphosphodolichol <-> N,N'-Diacetylchitobiosyldiphosphodolichol + GDP-alpha-D-mannose in the intracellular. GDPmannose:chitobiosyldiphosphodolichol beta-D-mannosyltransferase (EC 2.4.1.142), encoded by Os03t0180700_01.
- GDP-alpha-D-mannose + MNXM9296 <-> GDP(2-) + MNXM9326 in the intracellular. GDP-mannose:glycolipid 1,2-alpha-D-mannosyltransferase (EC 2.4.1.131), encoded by Os12t0583000_01.
- GDP(2-) + MNXM9296 <-> alpha-D-Mannosyl-beta-D-mannosyl-diacetylchitobiosyldiphosphodolichol + GDP-alpha-D-mannose in the intracellular. GDP-D-mannose:D-Man-alpha-(1->3)-D-Man-beta-(1->4)-D-GlcNAc-beta-(1->4)-D-GlcNAc-diphosphodolichol alpha-6-mannosyltransferase (EC 2.4.1.257), encoded by Os04t0589600_01.

Genes: Os03t0423200_01, Os02t0467700_01, Os04t0544900_01, Os01t0172000_01, Os02t0798100_00, Os06t0245700_00, Os04t0606400_01, Os05t0209100_01, Os12t0583000_01, Os04t0675500_01, Os05t0519900_02, Os01t0911200_01, Os03t0565100_01, Os04t0397000_01, Os05t0301500_01, Os07t0209000_01, Os04t0589600_01, Os03t0180700_01, Os01t0209000_01, Os02t0832800_01